# Fatty Acid Oxidation (Decanoate) (PW520981)

Organism: Helicobacter cinaedi CCUG 18818 = ATCC BAA-847
Category: Metabolic
Propagated by homology from PW001018

## Description
Fatty acid oxidation is also known as beta-oxidation. Fatty acids are an important energy source because they are anhydrous and can be reduced. Fatty acids are good sources of energy as they yield more energy than carbohydrates. The fatty acid oxidation pathway degrades fatty acids into acetyl-CoA under anaerobic and aerobic conditions. Enzymes of this pathway can process short and long chain fatty acids. The first step in the pathway is the conversion of acyl-CoA to enoyl-CoA. The pathway continues in a cycle, each turn removing two carbon atoms from the input acyl-CoA to produce acetyl-CoA. Each turn also produces NADH.

## Reactions among these elements
1. Decanoyl-CoA + Hydrogen Ion + an oxidized electron-transfer flavoprotein  => Reduced electron-transfer flavoprotein + (2E)-Decenoyl-CoA

## Proteins
DNA polymerase III subunit delta; Lipopolysaccharide heptosyltransferase 1; Histidine--tRNA ligase

## Genes in the diagram
holB, fabH, HCBAA847_0136, htpG, hisS, HCBAA847_0589

## Compounds and other labels in the diagram
(2E)-Decenoyl-CoA; 3-Hydroxydecanoyl-CoA; 3-Oxodecanoyl-CoA; Acetyl-CoA; Adenosine monophosphate; Adenosine triphosphate; an oxidized electron-transfer flavoprotein ; Capric acid; Coenzyme A; Decanoyl-CoA; Ethanolamine; Fatty acid; Hydrogen Ion; NAD; NADH; Octanoyl-CoA; Protein; Reduced electron-transfer flavoprotein; Water